KBase model GCF_000265525.1: Fatty acid biosynthesis
Organism: Thermococcus cleftensis
10 reactions and 2 genes.
The model file names no subsystems; reactions are grouped by the subsystem or pathway that their identifiers have in BiGG, VMH, KEGG or MetaCyc, so a group may be only a fragment of its pathway.

1. (3R)-3-Hydroxypalmitoyl-[acyl-carrier-protein]:NADP+ oxidoreductase, EC 1.1.1.100, 2.3.1.85, 2.3.1.86
   NADP + R-3-hydroxypalmitoyl-acyl-carrierprotein- <-> NADPH + 3-oxohexadecanoyl-acp  (cytosol)
   Genes: CL1_RS10285 and CL1_RS07030

2. (3R)-3-Hydroxydodecanoyl-[acyl-carrier-protein]:NADP+ oxidoreductase, EC 1.1.1.100, 2.3.1.85, 2.3.1.86
   NADP + D-3-Hydroxydodecanoyl-[acp] <-> NADPH + 3-oxododecanoyl-acp  (cytosol)
   Genes: CL1_RS10285 and CL1_RS07030

3. (3R)-3-Hydroxydecanoyl-[acyl-carrier-protein]:NADP+ oxidoreductase, EC 1.1.1.100, 2.3.1.85, 2.3.1.86
   NADP + (R)-3-Hydroxydecanoyl-[acyl-carrier protein] <-> NADPH + H+ + 3-oxodecanoyl-acp  (cytosol)
   Genes: CL1_RS10285 and CL1_RS07030

4. (3R)-3-Hydroxyhexanoyl-[acyl-carrier-protein]:NADP+ oxidoreductase, EC 1.1.1.100, 2.3.1.85, 2.3.1.86
   NADP + D-3-Hydroxyhexanoyl-[acp] <-> NADPH + 3-Oxohexanoyl-[acp]  (cytosol)
   Genes: CL1_RS10285 and CL1_RS07030

5. (3R)-3-Hydroxybutanoyl-[acyl-carrier protein]:NADP+ oxidoreductase, EC 1.1.1.100, 2.3.1.85, 2.3.1.86
   NADP + (R)-3-Hydroxybutanoyl-[acyl-carrier protein] <-> NADPH + Acetoacetyl-ACP  (cytosol)
   Genes: CL1_RS10285 and CL1_RS07030

6. FabH, EC 2.3.1.180
   CoA + CO2 + Acetoacetyl-ACP -> Acetyl-CoA + Malonyl-acyl-carrierprotein-  (cytosol)

7. (3R)-3-Hydroxytetradecanoyl-[acyl-carrier-protein]:NADP+ oxidoreductase, EC 1.1.1.100, 2.3.1.85, 2.3.1.86
   NADP + HMA <-> NADPH + 3-oxotetradecanoyl-acp  (cytosol)
   Genes: CL1_RS10285 and CL1_RS07030

8. (3R)-3-Hydroxyoctanoyl-[acyl-carrier-protein]:NADP+ oxidoreductase, EC 1.1.1.100, 2.3.1.85, 2.3.1.86
   NADP + (R)-3-Hydroxyoctanoyl-[acyl-carrier protein] <-> NADPH + H+ + 3-oxooctanoyl-acp  (cytosol)
   Genes: CL1_RS10285 and CL1_RS07030

9. Myristicoyl-CoA desaturase (n-C14:0CoA -> n-C14:1CoA)
   2 H2O + NADP + Tetradecenoyl-CoA -> NADPH + O2 + 2 H+ + Myristoyl-CoA  (cytosol)

10. fatty-acyl-ACP synthase (n-C14:0ACP), mitochondrial
   H2O + 2 NADP + CO2 + Myristoyl-ACP + ACP -> 2 NADPH + 2 H+ + Dodecanoyl-ACP + Malonyl-acyl-carrierprotein-  (cytosol)